# Protein biosynthesis > ribosome biogenesis > large ribosomal subunit (LSU) > LSU proteome > component RPL18a

Organism: Actinidia chinensis
Source: MapMan bin assignment (PLAZA 5.0)

Genes assigned to this bin (4):
- Actinidia07687
- Actinidia39565
- Actinidia16717
- Actinidia19518

Identifier: 17.1.2.1.19
Parent bin: Protein biosynthesis > ribosome biogenesis > large ribosomal subunit (LSU) > LSU proteome
